EMBL GEMs Paenibacillus yonginensis DCY84: Glycerolipid metabolism
Organism: Paenibacillus yonginensis DCY84
3 reactions and 3 genes.
The model file names no subsystems; reactions are grouped by the subsystem or pathway that their identifiers have in BiGG, VMH, KEGG or MetaCyc, so a group may be only a fragment of its pathway.

reaction | equation | compartment | EC | gene rule | PMID
Alcohol dehydrogenase  glycerol  NADP | D-Glyceraldehyde + H+ + Nicotinamide adenine dinucleotide phosphate - reduced => Glycerol + Nicotinamide adenine dinucleotide phosphate | cytosol | 1.1.1.72 | WP_068694095.1 | -
Dihydroxyacetone kinase | ATP + Dihydroxyacetone => ADP + Dihydroxyacetone phosphate + H+ | cytosol | 2.7.1.29 | WP_068698744.1 | -
D-Glyceraldehyde dehydrogenase | D-Glyceraldehyde + H2O + Nicotinamide adenine dinucleotide => (R)-Glycerate + 2 H+ + Nicotinamide adenine dinucleotide - reduced | cytosol | 1.2.1.3 | WP_068700286.1 | -

Genes: WP_068694095.1, WP_068698744.1, WP_068700286.1